Pyrimidine biosynthesis in Parvicella tangerina AS29M-1

Genome GCF_907165195.1 (Bacteroidota); 9 of 10 orthologous groups present.

- PyrB, Asparta (COG0540; Hte carbamoyltransferase, catalytic subunit): NYQ84_RS06710 (WP_258541552.1, 310 aa)
- AllB, Dihydroorotase (COG0044; EC 3.5.2.3): NYQ84_RS05010 (WP_258541224.1, 445 aa), NYQ84_RS10895 (WP_258542439.1, 418 aa)
- PyrD, Dihydroorotate dehydrogenase (COG0167; EC 1.3.5.2): NYQ84_RS01405 (WP_258540525.1, 345 aa)
- PyrE, Orotate phosphoribosyltransferase (COG0461; EC 2.4.2.10): NYQ84_RS16860 (WP_258543586.1, 213 aa)
- PyrF, Orotidine-5'-phosphate decarboxylase (COG0284; EC 4.1.1.23): NYQ84_RS02885 (WP_258540812.1, 273 aa)
- Adk, Adenylate kinase (COG0563; EC 2.7.4.3): NYQ84_RS08335 (WP_258541872.1, 188 aa)
- PyrH, Uridylate kinase (COG0528; EC 2.7.4.22): NYQ84_RS15765 (WP_258543377.1, 235 aa)
- Ndk, Nucleoside diphosphate kinase (COG0105; EC 2.7.4.6): NYQ84_RS03995 (WP_258541028.1, 140 aa)
- PyrG, CTP synthase (UTP-ammonia lyase) (COG0504; EC 6.3.4.2): NYQ84_RS08785 (WP_258541957.1, 542 aa)
Not found in this genome: PyrC (COG0418)
